PWY66-429 in Pylaiella littoralis
Subsystem of 16bestgem Pylaiella littoralis, a genome-scale metabolic model of Pylaiella littoralis. It holds 4 reactions and 19 genes.

reaction | equation | compartment | EC | gene rule | PMID
Acetyl-CoA:carbon-dioxide ligase (ADP-forming) | ATP + acetyl-CoA + hydrogencarbonate → ADP + phosphate + malonyl-CoA + H+ | cytosol | - | (P_littoralis_Contig173_61_1) or (P_littoralis_Contig218_88_1) or (P_littoralis_Contig333_9_1) or (P_littoralis_Contig288_76_2) or (P_littoralis_Contig297_63_5) | -
malonyl-ACP:[acyl-carrier-protein] transferase | malonyl-CoA + a soluble [acyl-carrier protein] → CoA + a malonyl-[acp] | cytosol | - | P_littoralis_Contig158_49_1 | -
Acyl-[acyl-carrier-protein]:malonyl-[acyl-carrier-protein] | an acetyl-[acp] + a malonyl-[acp] + H+ → a soluble [acyl-carrier protein] + an acetoacetyl-[acp] + CO2 | cytosol | - | (P_littoralis_Contig40_142_2) or (P_littoralis_Contig139_106_1) or (P_littoralis_Contig40_142_2 and P_littoralis_Contig139_106_1 and P_littoralis_Contig641_13_2) or (P_littoralis_Contig641_13_2) or (P_littoralis_Contig40_142_2 and P_littoralis_Contig139_106_1) or (P_littoralis_Contig139_96_3) or (P_littoralis_Contig438_14_266) or (P_littoralis_Contig24_35_2) or (P_littoralis_Contig139_110_1) or (P_littoralis_Contig1091_10_3) | -
acetyl-CoA:[acyl-carrier-protein] S-acetyltransferase | acetyl-CoA + a soluble [acyl-carrier protein] ⇌ CoA + an acetyl-[acp] | cytosol | - | (P_littoralis_Contig504_47_2) or (P_littoralis_Contig15_198_2) or (P_littoralis_Contig69_7_1) or (P_littoralis_Contig353_6_1) or (P_littoralis_Contig133_91_5) | -